Biotin biosynthesis in Methanocaldococcus villosus KIN24-T80

Class: Cofactor biosynthesis. Proteins placed by automatic annotation (unreviewed entries).

Sub-pathway: biotin from 7,8-diaminononanoate
Step 1 of 2: dethiobiotin synthase (EC 6.3.3.3). Genes: bioD (J422_04313, N6UUQ7)
  (7R,8S)-7,8-diammoniononanoate + CO2 + ATP = (4R,5S)-dethiobiotin + ADP + phosphate + 3 H(+) [RHEA:15805]
Step 2 of 2: biotin synthase (EC 2.8.1.6). Genes: bioB (J422_01660, N6VZE7)
  (4R,5S)-dethiobiotin + (sulfur carrier)-SH + 2 reduced [2Fe-2S]-[ferredoxin] + 2 S-adenosyl-L-methionine = (sulfur carrier)-H + biotin + 2 5'-deoxyadenosine + 2 L-methionine + 2 oxidized [2Fe-2S]-[ferredoxin] [RHEA:22060]

Not placed at a step:
Member: 8-amino-7-oxononanoate synthase (EC 2.3.1.47). Genes: J422_04885 (N6UUC7)
  6-carboxyhexanoyl-[ACP] + L-alanine + H(+) = (8S)-8-amino-7-oxononanoate + holo-[ACP] + CO2 [RHEA:42288]
